L-arginine biosynthesis in Methanimicrococcus blatticola

Class: Amino-acid biosynthesis. Proteins placed by automatic annotation (unreviewed entries).

Sub-pathway: L-ornithine and N-acetyl-L-glutamate from L-glutamate and N(2)-acetyl-L-ornithine (cyclic)
Step 1 of 1: glutamate N-acetyltransferase (EC 2.3.1.35). Genes: argJ (C7391_0235, A0A484F7N7)
  N(2)-acetyl-L-ornithine + L-glutamate = N-acetyl-L-glutamate + L-ornithine [RHEA:15349]

Sub-pathway: N(2)-acetyl-L-ornithine from L-glutamate
Step 2 of 4: acetylglutamate kinase (EC 2.7.2.8). Genes: argB (C7391_0575, A0A484F7D6)
  N-acetyl-L-glutamate + ATP = N-acetyl-L-glutamyl 5-phosphate + ADP [RHEA:14629]
Step 3 of 4: N-acetyl-gamma-glutamyl-phosphate reductase (EC 1.2.1.38). Genes: argC (C7391_0234, A0A484F643)
  N-acetyl-L-glutamate 5-semialdehyde + phosphate + NADP(+) = N-acetyl-L-glutamyl 5-phosphate + NADPH + H(+) [RHEA:21588]
Step 4 of 4: acetylornithine transaminase (EC 2.6.1.11). Genes: argD (C7391_0922, A0A484F6K1)
  N(2)-acetyl-L-ornithine + 2-oxoglutarate = N-acetyl-L-glutamate 5-semialdehyde + L-glutamate [RHEA:18049]

Sub-pathway: carbamoyl phosphate from bicarbonate
Step 1 of 1: carbamoyl-phosphate synthase (glutamine-hydrolyzing) (EC 6.3.5.5); carbamoyl-phosphate synthase (ammonia) (EC 6.3.4.16). Genes: carB (C7391_0266, A0A484F6Z7)
  hydrogencarbonate + L-glutamine + 2 ATP + H2O = carbamoyl phosphate + L-glutamate + 2 ADP + phosphate + 2 H(+) [RHEA:18633]
  hydrogencarbonate + NH4(+) + 2 ATP = carbamoyl phosphate + 2 ADP + phosphate + 2 H(+) [RHEA:18029]

Sub-pathway: L-arginine from L-ornithine and carbamoyl phosphate
Step 2 of 3: argininosuccinate synthase (EC 6.3.4.5). Genes: argG (C7391_0355, A0A484F651)
  L-citrulline + L-aspartate + ATP = 2-(N(omega)-L-arginino)succinate + AMP + diphosphate + H(+) [RHEA:10932]
Step 3 of 3: argininosuccinate lyase (EC 4.3.2.1). Genes: argH (C7391_0211, A0A484F7T8)
  2-(N(omega)-L-arginino)succinate = fumarate + L-arginine [RHEA:24020]
